One subsystem of EMBL GEMs Paracoccus sanguinis DSM 29303, a genome-scale metabolic model of Paracoccus sanguinis DSM 29303: 3 reactions and 4 genes.
The model file names no subsystems; reactions are grouped by the subsystem or pathway that their identifiers have in BiGG, VMH, KEGG or MetaCyc, so a group may be only a fragment of its pathway.

1. Adenylate kinase (Inorganic triphosphate), EC 2.7.4.3
   AMP + Inorganic triphosphate <-> ADP + Diphosphate  (cytosol)
   Genes: WP_036708067.1 or WP_036735670.1

2. CTP synthase  NH3, EC 6.3.4.2
   ATP + Ammonium + UTP -> ADP + CTP + 2 H+ + Phosphate  (cytosol)
   Genes: WP_036703637.1

3. 5-Methylcytosine aminohydrolase, EC 3.5.4.1
   H+ + H2O + 5-Methylcytosine <-> Ammonium + Thymine  (cytosol)
   Genes: WP_036736333.1

Subsystem: Nucleotide Metabolism